Carbohydrates and related molecules in Halothiobacillus neapolitanus c2
Subsystem of EMBL GEMs Halothiobacillus neapolitanus c2, a genome-scale metabolic model of Halothiobacillus neapolitanus c2. It holds 3 reactions and 2 genes.
The model file names no subsystems; reactions are grouped by the subsystem or pathway that their identifiers have in BiGG, VMH, KEGG or MetaCyc, so a group may be only a fragment of its pathway.

1. FORAMD, EC 3.5.1.49
   H2O + Formamide => Formate + Ammonium  (cytosol)
   Genes: WP_012823727.1 or WP_012824454.1

2. Inositol catabolic reactions  lumped (INSCR)
   ATP + 2-Inosose => ADP + Dihydroxyacetone phosphate + 2 H+ + Malonate semialdehyde  (cytosol)

3. Methyl cis aconitase (MCA)
   2-Methylcitrate <=> Methylisocitrate  (cytosol)

Genes: WP_012823727.1, WP_012824454.1